UDP-alpha-D-glucuronate biosynthesis in Chitinasiproducens palmae

Class: Nucleotide-sugar biosynthesis. Proteins placed by automatic annotation (unreviewed entries).

Sub-pathway: UDP-alpha-D-glucuronate from UDP-alpha-D-glucose
Step 1 of 1: UDP-glucose 6-dehydrogenase (EC 1.1.1.22). Genes: SAMN05216551_105218 (A0A1H2PQE2), SAMN05216551_11511 (A0A1H2PW06)
  UDP-alpha-D-glucose + 2 NAD(+) + H2O = UDP-alpha-D-glucuronate + 2 NADH + 3 H(+) [RHEA:23596]
